ecModel_batch_improved (Yeast-Species-GEMs, ec_Komagataella_pastoris_GEM): Glycerophospholipid metabolism (part 8 of 8)
Organism: Komagataella phaffii GS115
865 reactions and 35 genes.

- monolysocardiolipin (1-16:0, 2-18:1, 4-18:1) + phosphatidylcholine (1-16:0, 2-16:1) -> cardiolipin (1-16:0, 2-18:1, 3-16:1, 4-18:1) + 1-acylglycerophosphocholine (16:0) in the mitochondrial membrane. MLCL (1-16:0, 2-18:1, 4-18:1):PC (1-16:0, 2-16:1) acyltransferase, mitochondrial membrane (EC 2.3.1.23), encoded by PAS_chr3_0845.
- H2O + cardiolipin (1-16:0, 2-18:1, 3-16:1, 4-18:1) -> H+ + palmitate + monolysocardiolipin (2-18:1, 3-16:1, 4-18:1) in the mitochondrial membrane. CL (1-16:0, 2-18:1, 3-16:1, 4-18:1) phospholipase (1-position), mitochondrial membrane (EC 3.5.1.-), encoded by PAS_chr2-1_0786.
- cardiolipin (1-16:0, 2-18:1, 3-16:1, 4-18:1) + 1-acylglycerophosphocholine (16:0) -> monolysocardiolipin (1-16:0, 2-18:1, 4-18:1) + phosphatidylcholine (1-16:0, 2-16:1) in the mitochondrial membrane. MLCL (1-16:0, 2-18:1, 4-18:1):PC (1-16:0, 2-16:1) acyltransferase, mitochondrial membrane (reversible) (EC 2.3.1.23), encoded by PAS_chr3_0845.
- monolysocardiolipin (1-16:0, 2-18:1, 4-18:1) + phosphatidylcholine (1-16:1, 2-16:1) -> cardiolipin (1-16:0, 2-18:1, 3-16:1, 4-18:1) + 1-acylglycerophosphocholine (16:1) in the mitochondrial membrane. MLCL (1-16:0, 2-18:1, 4-18:1):PC (1-16:1, 2-16:1) acyltransferase, mitochondrial membrane (EC 2.3.1.23), encoded by PAS_chr3_0845.
- cardiolipin (1-16:0, 2-18:1, 3-16:1, 4-18:1) + 1-acylglycerophosphocholine (16:1) -> monolysocardiolipin (1-16:0, 2-18:1, 4-18:1) + phosphatidylcholine (1-16:1, 2-16:1) in the mitochondrial membrane. MLCL (1-16:0, 2-18:1, 4-18:1):PC (1-16:1, 2-16:1) acyltransferase, mitochondrial membrane (reversible) (EC 2.3.1.23), encoded by PAS_chr3_0845.
- monolysocardiolipin (1-16:0, 2-18:1, 4-18:1) + phosphatidylcholine (1-18:0, 2-16:1) -> cardiolipin (1-16:0, 2-18:1, 3-16:1, 4-18:1) + 1-acylglycerophosphocholine (18:0) in the mitochondrial membrane. MLCL (1-16:0, 2-18:1, 4-18:1):PC (1-18:0, 2-16:1) acyltransferase, mitochondrial membrane (EC 2.3.1.23), encoded by PAS_chr3_0845.
- cardiolipin (1-16:0, 2-18:1, 3-16:1, 4-18:1) + 1-acylglycerophosphocholine (18:0) -> monolysocardiolipin (1-16:0, 2-18:1, 4-18:1) + phosphatidylcholine (1-18:0, 2-16:1) in the mitochondrial membrane. MLCL (1-16:0, 2-18:1, 4-18:1):PC (1-18:0, 2-16:1) acyltransferase, mitochondrial membrane (reversible) (EC 2.3.1.23), encoded by PAS_chr3_0845.
- monolysocardiolipin (1-16:0, 2-18:1, 4-18:1) + phosphatidylcholine (1-18:1, 2-16:1) -> cardiolipin (1-16:0, 2-18:1, 3-16:1, 4-18:1) + 1-acylglycerophosphocholine (18:1) in the mitochondrial membrane. MLCL (1-16:0, 2-18:1, 4-18:1):PC (1-18:1, 2-16:1) acyltransferase, mitochondrial membrane (EC 2.3.1.23), encoded by PAS_chr3_0845.
- 1-acylglycerophosphocholine (18:1) + cardiolipin (1-16:0, 2-18:1, 3-18:1, 4-18:1) -> monolysocardiolipin (1-16:0, 2-18:1, 4-18:1) + phosphatidylcholine (1-18:1, 2-18:1) in the mitochondrial membrane. MLCL (1-16:0, 2-18:1, 4-18:1):PC (1-18:1, 2-18:1) acyltransferase, mitochondrial membrane (reversible) (EC 2.3.1.23), encoded by PAS_chr3_0845.
- monolysocardiolipin (1-16:0, 2-18:1, 4-18:1) + phosphatidylcholine (1-16:0, 2-18:1) -> 1-acylglycerophosphocholine (16:0) + cardiolipin (1-16:0, 2-18:1, 3-18:1, 4-18:1) in the mitochondrial membrane. MLCL (1-16:0, 2-18:1, 4-18:1):PC (1-16:0, 2-18:1) acyltransferase, mitochondrial membrane (EC 2.3.1.23), encoded by PAS_chr3_0845.
- 1-acylglycerophosphocholine (16:0) + cardiolipin (1-18:0, 2-16:1, 3-18:1, 4-18:1) -> monolysocardiolipin (1-18:0, 2-16:1, 4-18:1) + phosphatidylcholine (1-16:0, 2-18:1) in the mitochondrial membrane. MLCL (1-18:0, 2-16:1, 4-18:1):PC (1-16:0, 2-18:1) acyltransferase, mitochondrial membrane (reversible) (EC 2.3.1.23), encoded by PAS_chr3_0845.
- 1-acylglycerophosphocholine (16:0) + cardiolipin (1-18:1, 2-16:1, 3-18:1, 4-18:1) -> monolysocardiolipin (1-18:1, 2-16:1, 4-18:1) + phosphatidylcholine (1-16:0, 2-18:1) in the mitochondrial membrane. MLCL (1-18:1, 2-16:1, 4-18:1):PC (1-16:0, 2-18:1) acyltransferase, mitochondrial membrane (reversible) (EC 2.3.1.23), encoded by PAS_chr3_0845.
- 1-acylglycerophosphocholine (16:0) + cardiolipin (1-16:0, 2-18:1, 3-18:1, 4-18:1) -> monolysocardiolipin (1-16:0, 2-18:1, 4-18:1) + phosphatidylcholine (1-16:0, 2-18:1) in the mitochondrial membrane. MLCL (1-16:0, 2-18:1, 4-18:1):PC (1-16:0, 2-18:1) acyltransferase, mitochondrial membrane (reversible) (EC 2.3.1.23), encoded by PAS_chr3_0845.
- monolysocardiolipin (1-16:0, 2-18:1, 4-18:1) + phosphatidylcholine (1-16:1, 2-18:1) -> 1-acylglycerophosphocholine (16:1) + cardiolipin (1-16:0, 2-18:1, 3-18:1, 4-18:1) in the mitochondrial membrane. MLCL (1-16:0, 2-18:1, 4-18:1):PC (1-16:1, 2-18:1) acyltransferase, mitochondrial membrane (EC 2.3.1.23), encoded by PAS_chr3_0845.
- 1-acylglycerophosphocholine (16:1) + cardiolipin (1-18:0, 2-16:1, 3-18:1, 4-18:1) -> monolysocardiolipin (1-18:0, 2-16:1, 4-18:1) + phosphatidylcholine (1-16:1, 2-18:1) in the mitochondrial membrane. MLCL (1-18:0, 2-16:1, 4-18:1):PC (1-16:1, 2-18:1) acyltransferase, mitochondrial membrane (reversible) (EC 2.3.1.23), encoded by PAS_chr3_0845.
- monolysocardiolipin (1-16:1, 2-18:1, 4-18:1) + phosphatidylcholine (1-16:1, 2-18:1) -> 1-acylglycerophosphocholine (16:1) + cardiolipin (1-16:1, 2-18:1, 3-18:1, 4-18:1) in the mitochondrial membrane. MLCL (1-16:1, 2-18:1, 4-18:1):PC (1-16:1, 2-18:1) acyltransferase, mitochondrial membrane (EC 2.3.1.23), encoded by PAS_chr3_0845.
- 1-acylglycerophosphocholine (16:1) + cardiolipin (1-18:1, 2-16:1, 3-18:1, 4-18:1) -> monolysocardiolipin (1-18:1, 2-16:1, 4-18:1) + phosphatidylcholine (1-16:1, 2-18:1) in the mitochondrial membrane. MLCL (1-18:1, 2-16:1, 4-18:1):PC (1-16:1, 2-18:1) acyltransferase, mitochondrial membrane (reversible) (EC 2.3.1.23), encoded by PAS_chr3_0845.
- 1-acylglycerophosphocholine (16:1) + cardiolipin (1-16:0, 2-18:1, 3-18:1, 4-18:1) -> monolysocardiolipin (1-16:0, 2-18:1, 4-18:1) + phosphatidylcholine (1-16:1, 2-18:1) in the mitochondrial membrane. MLCL (1-16:0, 2-18:1, 4-18:1):PC (1-16:1, 2-18:1) acyltransferase, mitochondrial membrane (reversible) (EC 2.3.1.23), encoded by PAS_chr3_0845.
- monolysocardiolipin (1-16:0, 2-18:1, 4-18:1) + phosphatidylcholine (1-18:1, 2-18:1) -> 1-acylglycerophosphocholine (18:1) + cardiolipin (1-16:0, 2-18:1, 3-18:1, 4-18:1) in the mitochondrial membrane. MLCL (1-16:0, 2-18:1, 4-18:1):PC (1-18:1, 2-18:1) acyltransferase, mitochondrial membrane (EC 2.3.1.23), encoded by PAS_chr3_0845.
- 1-acylglycerophosphocholine (18:1) + cardiolipin (1-16:1, 2-18:1, 3-18:1, 4-18:1) -> monolysocardiolipin (1-16:1, 2-18:1, 4-18:1) + phosphatidylcholine (1-18:1, 2-18:1) in the mitochondrial membrane. MLCL (1-16:1, 2-18:1, 4-18:1):PC (1-18:1, 2-18:1) acyltransferase, mitochondrial membrane (reversible) (EC 2.3.1.23), encoded by PAS_chr3_0845.
- monolysocardiolipin (1-16:1, 2-18:1, 4-18:1) + phosphatidylcholine (1-18:1, 2-18:1) -> 1-acylglycerophosphocholine (18:1) + cardiolipin (1-16:1, 2-18:1, 3-18:1, 4-18:1) in the mitochondrial membrane. MLCL (1-16:1, 2-18:1, 4-18:1):PC (1-18:1, 2-18:1) acyltransferase, mitochondrial membrane (EC 2.3.1.23), encoded by PAS_chr3_0845.
- 1-acylglycerophosphocholine (16:0) + cardiolipin (1-16:1, 2-18:1, 3-18:1, 4-18:1) -> monolysocardiolipin (1-16:1, 2-18:1, 4-18:1) + phosphatidylcholine (1-16:0, 2-18:1) in the mitochondrial membrane. MLCL (1-16:1, 2-18:1, 4-18:1):PC (1-16:0, 2-18:1) acyltransferase, mitochondrial membrane (reversible) (EC 2.3.1.23), encoded by PAS_chr3_0845.
- 1-acylglycerophosphocholine (16:1) + cardiolipin (1-16:1, 2-18:1, 3-18:1, 4-18:1) -> monolysocardiolipin (1-16:1, 2-18:1, 4-18:1) + phosphatidylcholine (1-16:1, 2-18:1) in the mitochondrial membrane. MLCL (1-16:1, 2-18:1, 4-18:1):PC (1-16:1, 2-18:1) acyltransferase, mitochondrial membrane (reversible) (EC 2.3.1.23), encoded by PAS_chr3_0845.
- 1-acylglycerophosphocholine (18:0) + cardiolipin (1-16:1, 2-18:1, 3-18:1, 4-18:1) -> monolysocardiolipin (1-16:1, 2-18:1, 4-18:1) + phosphatidylcholine (1-18:0, 2-18:1) in the mitochondrial membrane. MLCL (1-16:1, 2-18:1, 4-18:1):PC (1-18:0, 2-18:1) acyltransferase, mitochondrial membrane (reversible) (EC 2.3.1.23), encoded by PAS_chr3_0845.
- 1-acylglycerophosphocholine (18:0) + cardiolipin (1-16:0, 2-18:1, 3-18:1, 4-18:1) -> monolysocardiolipin (1-16:0, 2-18:1, 4-18:1) + phosphatidylcholine (1-18:0, 2-18:1) in the mitochondrial membrane. MLCL (1-16:0, 2-18:1, 4-18:1):PC (1-18:0, 2-18:1) acyltransferase, mitochondrial membrane (reversible) (EC 2.3.1.23), encoded by PAS_chr3_0845.
- H2O + cardiolipin (1-16:0, 2-16:1, 3-16:0, 4-16:1) -> H+ + palmitate + monolysocardiolipin (1-16:0, 2-16:1, 4-16:1) in the mitochondrial membrane. CL (1-16:0, 2-16:1, 3-16:0, 4-16:1) phospholipase (3-position), mitochondrial membrane (EC 3.5.1.-), encoded by PAS_chr2-1_0786.
- CDP-diacylglycerol (1-16:1, 2-16:1) + phosphatidylglycerol (1-16:0, 2-16:1) -> H+ + CMP + cardiolipin (1-16:1, 2-16:1, 3-16:0, 4-16:1) in the mitochondrial membrane. CL synthase (1-16:1, 2-16:1, 3-16:0, 4-16:1), mitochondrial membrane (EC 2.7.8.41), encoded by PAS_chr3_0570.
- CDP-diacylglycerol (1-18:0, 2-16:1) + phosphatidylglycerol (1-16:0, 2-16:1) -> H+ + CMP + cardiolipin (1-18:0, 2-16:1, 3-16:0, 4-16:1) in the mitochondrial membrane. CL synthase (1-18:0, 2-16:1, 3-16:0, 4-16:1), mitochondrial membrane (EC 2.7.8.41), encoded by PAS_chr3_0570.
- H2O + cardiolipin (1-18:0, 2-16:1, 3-16:0, 4-16:1) -> H+ + monolysocardiolipin (2-16:1, 3-16:0, 4-16:1) + stearate in the mitochondrial membrane. CL (1-18:0, 2-16:1, 3-16:0, 4-16:1) phospholipase (1-position), mitochondrial membrane (EC 3.5.1.-), encoded by PAS_chr2-1_0786.
- H2O + cardiolipin (1-18:0, 2-16:1, 3-16:0, 4-16:1) -> H+ + palmitate + monolysocardiolipin (1-18:0, 2-16:1, 4-16:1) in the mitochondrial membrane. CL (1-18:0, 2-16:1, 3-16:0, 4-16:1) phospholipase (3-position), mitochondrial membrane (EC 3.5.1.-), encoded by PAS_chr2-1_0786.
- CDP-diacylglycerol (1-18:1, 2-16:1) + phosphatidylglycerol (1-16:0, 2-16:1) -> H+ + CMP + cardiolipin (1-18:1, 2-16:1, 3-16:0, 4-16:1) in the mitochondrial membrane. CL synthase (1-18:1, 2-16:1, 3-16:0, 4-16:1), mitochondrial membrane (EC 2.7.8.41), encoded by PAS_chr3_0570.
- CDP-diacylglycerol (1-16:0, 2-18:1) + phosphatidylglycerol (1-16:0, 2-16:1) -> H+ + CMP + cardiolipin (1-16:0, 2-18:1, 3-16:0, 4-16:1) in the mitochondrial membrane. CL synthase (1-16:0, 2-18:1, 3-16:0, 4-16:1), mitochondrial membrane (EC 2.7.8.41), encoded by PAS_chr3_0570.
- H2O + cardiolipin (1-16:0, 2-18:1, 3-16:0, 4-16:1) -> H+ + palmitate + monolysocardiolipin (2-18:1, 3-16:0, 4-16:1) in the mitochondrial membrane. CL (1-16:0, 2-18:1, 3-16:0, 4-16:1) phospholipase (1-position), mitochondrial membrane (EC 3.5.1.-), encoded by PAS_chr2-1_0786.
- H2O + cardiolipin (1-16:0, 2-18:1, 3-16:0, 4-16:1) -> H+ + palmitate + monolysocardiolipin (1-16:0, 2-18:1, 4-16:1) in the mitochondrial membrane. CL (1-16:0, 2-18:1, 3-16:0, 4-16:1) phospholipase (3-position), mitochondrial membrane (EC 3.5.1.-), encoded by PAS_chr2-1_0786.
- CDP-diacylglycerol (1-16:1, 2-18:1) + phosphatidylglycerol (1-16:0, 2-16:1) -> H+ + CMP + cardiolipin (1-16:1, 2-18:1, 3-16:0, 4-16:1) in the mitochondrial membrane. CL synthase (1-16:1, 2-18:1, 3-16:0, 4-16:1), mitochondrial membrane (EC 2.7.8.41), encoded by PAS_chr3_0570.
- H2O + phosphatidylglycerol (1-16:0, 2-16:1) -> H+ + glycerol 3-phosphate + diglyceride (1-16:0, 2-16:1) in the mitochondrial membrane. PG phospholipase C (1-16:0, 2-16:1), mitochondrial membrane (EC 3.1.4.-), encoded by PAS_chr3_0305.
- CDP-diacylglycerol (1-16:0, 2-16:1) [mitochondrial membrane] + glycerol 3-phosphate [mitochondrial membrane] + 3.7879e-06 prot_C4QVM7 [cytoplasm] -> H+ [mitochondrial membrane] + CMP [mitochondrial membrane] + 3-(3-sn-phosphatidyl)-sn-glycerol 1-phosphate (1-16:0, 2-16:1) [mitochondrial membrane]. phosphatidylglycerolphosphate synthase (1-16:0, 2-16:1), mitochondrial membrane (No1), encoded by PAS_chr1-3_0238.
- CDP-diacylglycerol (1-16:1, 2-16:1) [mitochondrial membrane] + glycerol 3-phosphate [mitochondrial membrane] + 3.7879e-06 prot_C4QVM7 [cytoplasm] -> H+ [mitochondrial membrane] + CMP [mitochondrial membrane] + 3-(3-sn-phosphatidyl)-sn-glycerol 1-phosphate (1-16:1, 2-16:1) [mitochondrial membrane]. phosphatidylglycerolphosphate synthase (1-16:1, 2-16:1), mitochondrial membrane (No1), encoded by PAS_chr1-3_0238.
- 3-(3-sn-phosphatidyl)-sn-glycerol 1-phosphate (1-16:1, 2-16:1) + H2O -> phosphate + phosphatidylglycerol (1-16:1, 2-16:1) in the mitochondrial membrane. PGP phosphatase (1-16:1, 2-16:1), mitochondrial membrane (EC 3.1.3.27), encoded by PAS_chr1-4_0572.
- CDP-diacylglycerol (1-16:0, 2-16:1) + phosphatidylglycerol (1-16:1, 2-16:1) -> H+ + CMP + cardiolipin (1-16:0, 2-16:1, 3-16:1, 4-16:1) in the mitochondrial membrane. CL synthase (1-16:0, 2-16:1, 3-16:1, 4-16:1), mitochondrial membrane (EC 2.7.8.41), encoded by PAS_chr3_0570.
- CDP-diacylglycerol (1-16:1, 2-16:1) + phosphatidylglycerol (1-16:1, 2-16:1) -> H+ + CMP + cardiolipin (1-16:1, 2-16:1, 3-16:1, 4-16:1) in the mitochondrial membrane. CL synthase (1-16:1, 2-16:1, 3-16:1, 4-16:1), mitochondrial membrane (EC 2.7.8.41), encoded by PAS_chr3_0570.
- CDP-diacylglycerol (1-18:0, 2-16:1) + phosphatidylglycerol (1-16:1, 2-16:1) -> H+ + CMP + cardiolipin (1-18:0, 2-16:1, 3-16:1, 4-16:1) in the mitochondrial membrane. CL synthase (1-18:0, 2-16:1, 3-16:1, 4-16:1), mitochondrial membrane (EC 2.7.8.41), encoded by PAS_chr3_0570.
- CDP-diacylglycerol (1-18:1, 2-16:1) + phosphatidylglycerol (1-16:1, 2-16:1) -> H+ + CMP + cardiolipin (1-18:1, 2-16:1, 3-16:1, 4-16:1) in the mitochondrial membrane. CL synthase (1-18:1, 2-16:1, 3-16:1, 4-16:1), mitochondrial membrane (EC 2.7.8.41), encoded by PAS_chr3_0570.
- CDP-diacylglycerol (1-16:0, 2-18:1) + phosphatidylglycerol (1-16:1, 2-16:1) -> H+ + CMP + cardiolipin (1-16:0, 2-18:1, 3-16:1, 4-16:1) in the mitochondrial membrane. CL synthase (1-16:0, 2-18:1, 3-16:1, 4-16:1), mitochondrial membrane (EC 2.7.8.41), encoded by PAS_chr3_0570.
- CDP-diacylglycerol (1-16:1, 2-18:1) + phosphatidylglycerol (1-16:1, 2-16:1) -> H+ + CMP + cardiolipin (1-16:1, 2-18:1, 3-16:1, 4-16:1) in the mitochondrial membrane. CL synthase (1-16:1, 2-18:1, 3-16:1, 4-16:1), mitochondrial membrane (EC 2.7.8.41), encoded by PAS_chr3_0570.
- H2O + phosphatidylglycerol (1-16:1, 2-16:1) -> H+ + glycerol 3-phosphate + diglyceride (1-16:1, 2-16:1) in the mitochondrial membrane. PG phospholipase C (1-16:1, 2-16:1), mitochondrial membrane (EC 3.1.4.-), encoded by PAS_chr3_0305.
- CDP-diacylglycerol (1-18:0, 2-16:1) [mitochondrial membrane] + glycerol 3-phosphate [mitochondrial membrane] + 3.7879e-06 prot_C4QVM7 [cytoplasm] -> H+ [mitochondrial membrane] + CMP [mitochondrial membrane] + 3-(3-sn-phosphatidyl)-sn-glycerol 1-phosphate (1-18:0, 2-16:1) [mitochondrial membrane]. phosphatidylglycerolphosphate synthase (1-18:0, 2-16:1), mitochondrial membrane (No1), encoded by PAS_chr1-3_0238.
- 3-(3-sn-phosphatidyl)-sn-glycerol 1-phosphate (1-18:0, 2-16:1) + H2O -> phosphate + phosphatidylglycerol (1-18:0, 2-16:1) in the mitochondrial membrane. PGP phosphatase (1-18:0, 2-16:1), mitochondrial membrane (EC 3.1.3.27), encoded by PAS_chr1-4_0572.
- CDP-diacylglycerol (1-16:0, 2-16:1) + phosphatidylglycerol (1-18:0, 2-16:1) -> H+ + CMP + cardiolipin (1-16:0, 2-16:1, 3-18:0, 4-16:1) in the mitochondrial membrane. CL synthase (1-16:0, 2-16:1, 3-18:0, 4-16:1), mitochondrial membrane (EC 2.7.8.41), encoded by PAS_chr3_0570.
- H2O + cardiolipin (1-16:0, 2-16:1, 3-18:0, 4-16:1) -> H+ + palmitate + monolysocardiolipin (2-16:1, 3-18:0, 4-16:1) in the mitochondrial membrane. CL (1-16:0, 2-16:1, 3-18:0, 4-16:1) phospholipase (1-position), mitochondrial membrane (EC 3.5.1.-), encoded by PAS_chr2-1_0786.
- H2O + cardiolipin (1-16:0, 2-16:1, 3-18:0, 4-16:1) -> H+ + stearate + monolysocardiolipin (1-16:0, 2-16:1, 4-16:1) in the mitochondrial membrane. CL (1-16:0, 2-16:1, 3-18:0, 4-16:1) phospholipase (3-position), mitochondrial membrane (EC 3.5.1.-), encoded by PAS_chr2-1_0786.
- CDP-diacylglycerol (1-16:1, 2-16:1) + phosphatidylglycerol (1-18:0, 2-16:1) -> H+ + CMP + cardiolipin (1-16:1, 2-16:1, 3-18:0, 4-16:1) in the mitochondrial membrane. CL synthase (1-16:1, 2-16:1, 3-18:0, 4-16:1), mitochondrial membrane (EC 2.7.8.41), encoded by PAS_chr3_0570.
- CDP-diacylglycerol (1-18:0, 2-16:1) + phosphatidylglycerol (1-18:0, 2-16:1) -> H+ + CMP + cardiolipin (1-18:0, 2-16:1, 3-18:0, 4-16:1) in the mitochondrial membrane. CL synthase (1-18:0, 2-16:1, 3-18:0, 4-16:1), mitochondrial membrane (EC 2.7.8.41), encoded by PAS_chr3_0570.
- H2O + cardiolipin (1-18:0, 2-16:1, 3-18:0, 4-16:1) -> H+ + monolysocardiolipin (2-16:1, 3-18:0, 4-16:1) + stearate in the mitochondrial membrane. CL (1-18:0, 2-16:1, 3-18:0, 4-16:1) phospholipase (1-position), mitochondrial membrane (EC 3.5.1.-), encoded by PAS_chr2-1_0786.
- H2O + cardiolipin (1-18:0, 2-16:1, 3-18:0, 4-16:1) -> H+ + stearate + monolysocardiolipin (1-18:0, 2-16:1, 4-16:1) in the mitochondrial membrane. CL (1-18:0, 2-16:1, 3-18:0, 4-16:1) phospholipase (3-position), mitochondrial membrane (EC 3.5.1.-), encoded by PAS_chr2-1_0786.
- CDP-diacylglycerol (1-18:1, 2-16:1) + phosphatidylglycerol (1-18:0, 2-16:1) -> H+ + CMP + cardiolipin (1-18:1, 2-16:1, 3-18:0, 4-16:1) in the mitochondrial membrane. CL synthase (1-18:1, 2-16:1, 3-18:0, 4-16:1), mitochondrial membrane (EC 2.7.8.41), encoded by PAS_chr3_0570.
- CDP-diacylglycerol (1-16:0, 2-18:1) + phosphatidylglycerol (1-18:0, 2-16:1) -> H+ + CMP + cardiolipin (1-16:0, 2-18:1, 3-18:0, 4-16:1) in the mitochondrial membrane. CL synthase (1-16:0, 2-18:1, 3-18:0, 4-16:1), mitochondrial membrane (EC 2.7.8.41), encoded by PAS_chr3_0570.
- H2O + cardiolipin (1-16:0, 2-18:1, 3-18:0, 4-16:1) -> H+ + palmitate + monolysocardiolipin (2-18:1, 3-18:0, 4-16:1) in the mitochondrial membrane. CL (1-16:0, 2-18:1, 3-18:0, 4-16:1) phospholipase (1-position), mitochondrial membrane (EC 3.5.1.-), encoded by PAS_chr2-1_0786.
- H2O + cardiolipin (1-16:0, 2-18:1, 3-18:0, 4-16:1) -> H+ + stearate + monolysocardiolipin (1-16:0, 2-18:1, 4-16:1) in the mitochondrial membrane. CL (1-16:0, 2-18:1, 3-18:0, 4-16:1) phospholipase (3-position), mitochondrial membrane (EC 3.5.1.-), encoded by PAS_chr2-1_0786.
- CDP-diacylglycerol (1-16:1, 2-18:1) + phosphatidylglycerol (1-18:0, 2-16:1) -> H+ + CMP + cardiolipin (1-16:1, 2-18:1, 3-18:0, 4-16:1) in the mitochondrial membrane. CL synthase (1-16:1, 2-18:1, 3-18:0, 4-16:1), mitochondrial membrane (EC 2.7.8.41), encoded by PAS_chr3_0570.
- H2O + phosphatidylglycerol (1-18:0, 2-16:1) -> H+ + glycerol 3-phosphate + diglyceride (1-18:0, 2-16:1) in the mitochondrial membrane. PG phospholipase C (1-18:0, 2-16:1), mitochondrial membrane (EC 3.1.4.-), encoded by PAS_chr3_0305.
- CDP-diacylglycerol (1-18:1, 2-16:1) [mitochondrial membrane] + glycerol 3-phosphate [mitochondrial membrane] + 3.7879e-06 prot_C4QVM7 [cytoplasm] -> H+ [mitochondrial membrane] + CMP [mitochondrial membrane] + 3-(3-sn-phosphatidyl)-sn-glycerol 1-phosphate (1-18:1, 2-16:1) [mitochondrial membrane]. phosphatidylglycerolphosphate synthase (1-18:1, 2-16:1), mitochondrial membrane (No1), encoded by PAS_chr1-3_0238.
- 3-(3-sn-phosphatidyl)-sn-glycerol 1-phosphate (1-18:1, 2-16:1) + H2O -> phosphate + phosphatidylglycerol (1-18:1, 2-16:1) in the mitochondrial membrane. PGP phosphatase (1-18:1, 2-16:1), mitochondrial membrane (EC 3.1.3.27), encoded by PAS_chr1-4_0572.
- CDP-diacylglycerol (1-16:0, 2-16:1) + phosphatidylglycerol (1-18:1, 2-16:1) -> H+ + CMP + cardiolipin (1-16:0, 2-16:1, 3-18:1, 4-16:1) in the mitochondrial membrane. CL synthase (1-16:0, 2-16:1, 3-18:1, 4-16:1), mitochondrial membrane (EC 2.7.8.41), encoded by PAS_chr3_0570.
- CDP-diacylglycerol (1-16:1, 2-16:1) + phosphatidylglycerol (1-18:1, 2-16:1) -> H+ + CMP + cardiolipin (1-16:1, 2-16:1, 3-18:1, 4-16:1) in the mitochondrial membrane. CL synthase (1-16:1, 2-16:1, 3-18:1, 4-16:1), mitochondrial membrane (EC 2.7.8.41), encoded by PAS_chr3_0570.
- CDP-diacylglycerol (1-18:0, 2-16:1) + phosphatidylglycerol (1-18:1, 2-16:1) -> H+ + CMP + cardiolipin (1-18:0, 2-16:1, 3-18:1, 4-16:1) in the mitochondrial membrane. CL synthase (1-18:0, 2-16:1, 3-18:1, 4-16:1), mitochondrial membrane (EC 2.7.8.41), encoded by PAS_chr3_0570.
- CDP-diacylglycerol (1-18:1, 2-16:1) + phosphatidylglycerol (1-18:1, 2-16:1) -> H+ + CMP + cardiolipin (1-18:1, 2-16:1, 3-18:1, 4-16:1) in the mitochondrial membrane. CL synthase (1-18:1, 2-16:1, 3-18:1, 4-16:1), mitochondrial membrane (EC 2.7.8.41), encoded by PAS_chr3_0570.
- CDP-diacylglycerol (1-16:0, 2-18:1) + phosphatidylglycerol (1-18:1, 2-16:1) -> H+ + CMP + cardiolipin (1-16:0, 2-18:1, 3-18:1, 4-16:1) in the mitochondrial membrane. CL synthase (1-16:0, 2-18:1, 3-18:1, 4-16:1), mitochondrial membrane (EC 2.7.8.41), encoded by PAS_chr3_0570.
- CDP-diacylglycerol (1-16:1, 2-18:1) + phosphatidylglycerol (1-18:1, 2-16:1) -> H+ + CMP + cardiolipin (1-16:1, 2-18:1, 3-18:1, 4-16:1) in the mitochondrial membrane. CL synthase (1-16:1, 2-18:1, 3-18:1, 4-16:1), mitochondrial membrane (EC 2.7.8.41), encoded by PAS_chr3_0570.
- H2O + phosphatidylglycerol (1-18:1, 2-16:1) -> H+ + glycerol 3-phosphate + diglyceride (1-18:1, 2-16:1) in the mitochondrial membrane. PG phospholipase C (1-18:1, 2-16:1), mitochondrial membrane (EC 3.1.4.-), encoded by PAS_chr3_0305.
- CDP-diacylglycerol (1-16:0, 2-18:1) [mitochondrial membrane] + glycerol 3-phosphate [mitochondrial membrane] + 3.7879e-06 prot_C4QVM7 [cytoplasm] -> H+ [mitochondrial membrane] + CMP [mitochondrial membrane] + 3-(3-sn-phosphatidyl)-sn-glycerol 1-phosphate (1-16:0, 2-18:1) [mitochondrial membrane]. phosphatidylglycerolphosphate synthase (1-16:0, 2-18:1), mitochondrial membrane (No1), encoded by PAS_chr1-3_0238.
- 3-(3-sn-phosphatidyl)-sn-glycerol 1-phosphate (1-16:0, 2-18:1) + H2O -> phosphate + phosphatidylglycerol (1-16:0, 2-18:1) in the mitochondrial membrane. PGP phosphatase (1-16:0, 2-18:1), mitochondrial membrane (EC 3.1.3.27), encoded by PAS_chr1-4_0572.
- CDP-diacylglycerol (1-16:0, 2-16:1) + phosphatidylglycerol (1-16:0, 2-18:1) -> H+ + CMP + cardiolipin (1-16:0, 2-16:1, 3-16:0, 4-18:1) in the mitochondrial membrane. CL synthase (1-16:0, 2-16:1, 3-16:0, 4-18:1), mitochondrial membrane (EC 2.7.8.41), encoded by PAS_chr3_0570.
- H2O + cardiolipin (1-16:0, 2-16:1, 3-16:0, 4-18:1) -> H+ + palmitate + monolysocardiolipin (2-16:1, 3-16:0, 4-18:1) in the mitochondrial membrane. CL (1-16:0, 2-16:1, 3-16:0, 4-18:1) phospholipase (1-position), mitochondrial membrane (EC 3.5.1.-), encoded by PAS_chr2-1_0786.
- H2O + cardiolipin (1-16:0, 2-16:1, 3-16:0, 4-18:1) -> H+ + palmitate + monolysocardiolipin (1-16:0, 2-16:1, 4-18:1) in the mitochondrial membrane. CL (1-16:0, 2-16:1, 3-16:0, 4-18:1) phospholipase (3-position), mitochondrial membrane (EC 3.5.1.-), encoded by PAS_chr2-1_0786.
- CDP-diacylglycerol (1-16:1, 2-16:1) + phosphatidylglycerol (1-16:0, 2-18:1) -> H+ + CMP + cardiolipin (1-16:1, 2-16:1, 3-16:0, 4-18:1) in the mitochondrial membrane. CL synthase (1-16:1, 2-16:1, 3-16:0, 4-18:1), mitochondrial membrane (EC 2.7.8.41), encoded by PAS_chr3_0570.
- CDP-diacylglycerol (1-18:0, 2-16:1) + phosphatidylglycerol (1-16:0, 2-18:1) -> H+ + CMP + cardiolipin (1-18:0, 2-16:1, 3-16:0, 4-18:1) in the mitochondrial membrane. CL synthase (1-18:0, 2-16:1, 3-16:0, 4-18:1), mitochondrial membrane (EC 2.7.8.41), encoded by PAS_chr3_0570.
- H2O + cardiolipin (1-18:0, 2-16:1, 3-16:0, 4-18:1) -> H+ + monolysocardiolipin (2-16:1, 3-16:0, 4-18:1) + stearate in the mitochondrial membrane. CL (1-18:0, 2-16:1, 3-16:0, 4-18:1) phospholipase (1-position), mitochondrial membrane (EC 3.5.1.-), encoded by PAS_chr2-1_0786.
- H2O + cardiolipin (1-18:0, 2-16:1, 3-16:0, 4-18:1) -> H+ + palmitate + monolysocardiolipin (1-18:0, 2-16:1, 4-18:1) in the mitochondrial membrane. CL (1-18:0, 2-16:1, 3-16:0, 4-18:1) phospholipase (3-position), mitochondrial membrane (EC 3.5.1.-), encoded by PAS_chr2-1_0786.
- CDP-diacylglycerol (1-18:1, 2-16:1) + phosphatidylglycerol (1-16:0, 2-18:1) -> H+ + CMP + cardiolipin (1-18:1, 2-16:1, 3-16:0, 4-18:1) in the mitochondrial membrane. CL synthase (1-18:1, 2-16:1, 3-16:0, 4-18:1), mitochondrial membrane (EC 2.7.8.41), encoded by PAS_chr3_0570.
- CDP-diacylglycerol (1-16:0, 2-18:1) + phosphatidylglycerol (1-16:0, 2-18:1) -> H+ + CMP + cardiolipin (1-16:0, 2-18:1, 3-16:0, 4-18:1) in the mitochondrial membrane. CL synthase (1-16:0, 2-18:1, 3-16:0, 4-18:1), mitochondrial membrane (EC 2.7.8.41), encoded by PAS_chr3_0570.
- H2O + cardiolipin (1-16:0, 2-18:1, 3-16:0, 4-18:1) -> H+ + palmitate + monolysocardiolipin (2-18:1, 3-16:0, 4-18:1) in the mitochondrial membrane. CL (1-16:0, 2-18:1, 3-16:0, 4-18:1) phospholipase (1-position), mitochondrial membrane (EC 3.5.1.-), encoded by PAS_chr2-1_0786.
- H2O + cardiolipin (1-16:0, 2-18:1, 3-16:0, 4-18:1) -> H+ + palmitate + monolysocardiolipin (1-16:0, 2-18:1, 4-18:1) in the mitochondrial membrane. CL (1-16:0, 2-18:1, 3-16:0, 4-18:1) phospholipase (3-position), mitochondrial membrane (EC 3.5.1.-), encoded by PAS_chr2-1_0786.
- CDP-diacylglycerol (1-16:1, 2-18:1) + phosphatidylglycerol (1-16:0, 2-18:1) -> H+ + CMP + cardiolipin (1-16:1, 2-18:1, 3-16:0, 4-18:1) in the mitochondrial membrane. CL synthase (1-16:1, 2-18:1, 3-16:0, 4-18:1), mitochondrial membrane (EC 2.7.8.41), encoded by PAS_chr3_0570.
- H2O + phosphatidylglycerol (1-16:0, 2-18:1) -> H+ + glycerol 3-phosphate + diglyceride (1-16:0, 2-18:1) in the mitochondrial membrane. PG phospholipase C (1-16:0, 2-18:1), mitochondrial membrane (EC 3.1.4.-), encoded by PAS_chr3_0305.
- CDP-diacylglycerol (1-16:1, 2-18:1) [mitochondrial membrane] + glycerol 3-phosphate [mitochondrial membrane] + 3.7879e-06 prot_C4QVM7 [cytoplasm] -> H+ [mitochondrial membrane] + CMP [mitochondrial membrane] + 3-(3-sn-phosphatidyl)-sn-glycerol 1-phosphate (1-16:1, 2-18:1) [mitochondrial membrane]. phosphatidylglycerolphosphate synthase (1-16:1, 2-18:1), mitochondrial membrane (No1), encoded by PAS_chr1-3_0238.
- 3-(3-sn-phosphatidyl)-sn-glycerol 1-phosphate (1-16:1, 2-18:1) + H2O -> phosphate + phosphatidylglycerol (1-16:1, 2-18:1) in the mitochondrial membrane. PGP phosphatase (1-16:1, 2-18:1), mitochondrial membrane (EC 3.1.3.27), encoded by PAS_chr1-4_0572.
- CDP-diacylglycerol (1-16:0, 2-16:1) + phosphatidylglycerol (1-16:1, 2-18:1) -> H+ + CMP + cardiolipin (1-16:0, 2-16:1, 3-16:1, 4-18:1) in the mitochondrial membrane. CL synthase (1-16:0, 2-16:1, 3-16:1, 4-18:1), mitochondrial membrane (EC 2.7.8.41), encoded by PAS_chr3_0570.
- CDP-diacylglycerol (1-16:1, 2-16:1) + phosphatidylglycerol (1-16:1, 2-18:1) -> H+ + CMP + cardiolipin (1-16:1, 2-16:1, 3-16:1, 4-18:1) in the mitochondrial membrane. CL synthase (1-16:1, 2-16:1, 3-16:1, 4-18:1), mitochondrial membrane (EC 2.7.8.41), encoded by PAS_chr3_0570.
- CDP-diacylglycerol (1-18:0, 2-16:1) + phosphatidylglycerol (1-16:1, 2-18:1) -> H+ + CMP + cardiolipin (1-18:0, 2-16:1, 3-16:1, 4-18:1) in the mitochondrial membrane. CL synthase (1-18:0, 2-16:1, 3-16:1, 4-18:1), mitochondrial membrane (EC 2.7.8.41), encoded by PAS_chr3_0570.
- CDP-diacylglycerol (1-18:1, 2-16:1) + phosphatidylglycerol (1-16:1, 2-18:1) -> H+ + CMP + cardiolipin (1-18:1, 2-16:1, 3-16:1, 4-18:1) in the mitochondrial membrane. CL synthase (1-18:1, 2-16:1, 3-16:1, 4-18:1), mitochondrial membrane (EC 2.7.8.41), encoded by PAS_chr3_0570.
- CDP-diacylglycerol (1-16:0, 2-18:1) + phosphatidylglycerol (1-16:1, 2-18:1) -> H+ + CMP + cardiolipin (1-16:0, 2-18:1, 3-16:1, 4-18:1) in the mitochondrial membrane. CL synthase (1-16:0, 2-18:1, 3-16:1, 4-18:1), mitochondrial membrane (EC 2.7.8.41), encoded by PAS_chr3_0570.
- CDP-diacylglycerol (1-16:1, 2-18:1) + phosphatidylglycerol (1-16:1, 2-18:1) -> H+ + CMP + cardiolipin (1-16:1, 2-18:1, 3-16:1, 4-18:1) in the mitochondrial membrane. CL synthase (1-16:1, 2-18:1, 3-16:1, 4-18:1), mitochondrial membrane (EC 2.7.8.41), encoded by PAS_chr3_0570.
- H2O + phosphatidylglycerol (1-16:1, 2-18:1) -> H+ + glycerol 3-phosphate + diglyceride (1-16:1, 2-18:1) in the mitochondrial membrane. PG phospholipase C (1-16:1, 2-18:1), mitochondrial membrane (EC 3.1.4.-), encoded by PAS_chr3_0305.
- phosphatidate (1-16:0, 2-16:1) [mitochondrial membrane] + CTP [mitochondrial membrane] + H+ [mitochondrial membrane] + 3.1141e-06 prot_C4R316 [cytoplasm] -> diphosphate [mitochondrial membrane] + CDP-diacylglycerol (1-16:0, 2-16:1) [mitochondrial membrane]. CDP-diacylglycerol synthase (1-16:0, 2-16:1), mitochondrial membrane (No1), encoded by PAS_chr2-2_0044.
- diphosphate [mitochondrial membrane] + CDP-diacylglycerol (1-16:0, 2-16:1) [mitochondrial membrane] + 3.1141e-06 prot_C4R316 [cytoplasm] -> phosphatidate (1-16:0, 2-16:1) [mitochondrial membrane] + CTP [mitochondrial membrane] + H+ [mitochondrial membrane]. CDP-diacylglycerol synthase (1-16:0, 2-16:1), mitochondrial membrane (reversible) (No1), encoded by PAS_chr2-2_0044.
- CTP [mitochondrial membrane] + H+ [mitochondrial membrane] + phosphatidate (1-16:1, 2-16:1) [mitochondrial membrane] + 3.1141e-06 prot_C4R316 [cytoplasm] -> diphosphate [mitochondrial membrane] + CDP-diacylglycerol (1-16:1, 2-16:1) [mitochondrial membrane]. CDP-diacylglycerol synthase (1-16:1, 2-16:1), mitochondrial membrane (No1), encoded by PAS_chr2-2_0044.
- diphosphate [mitochondrial membrane] + CDP-diacylglycerol (1-16:1, 2-16:1) [mitochondrial membrane] + 3.1141e-06 prot_C4R316 [cytoplasm] -> CTP [mitochondrial membrane] + H+ [mitochondrial membrane] + phosphatidate (1-16:1, 2-16:1) [mitochondrial membrane]. CDP-diacylglycerol synthase (1-16:1, 2-16:1), mitochondrial membrane (reversible) (No1), encoded by PAS_chr2-2_0044.
- CTP [mitochondrial membrane] + H+ [mitochondrial membrane] + phosphatidate (1-18:0, 2-16:1) [mitochondrial membrane] + 3.1141e-06 prot_C4R316 [cytoplasm] -> diphosphate [mitochondrial membrane] + CDP-diacylglycerol (1-18:0, 2-16:1) [mitochondrial membrane]. CDP-diacylglycerol synthase (1-18:0, 2-16:1), mitochondrial membrane (No1), encoded by PAS_chr2-2_0044.
- diphosphate [mitochondrial membrane] + CDP-diacylglycerol (1-18:0, 2-16:1) [mitochondrial membrane] + 3.1141e-06 prot_C4R316 [cytoplasm] -> CTP [mitochondrial membrane] + H+ [mitochondrial membrane] + phosphatidate (1-18:0, 2-16:1) [mitochondrial membrane]. CDP-diacylglycerol synthase (1-18:0, 2-16:1), mitochondrial membrane (reversible) (No1), encoded by PAS_chr2-2_0044.
- CTP [mitochondrial membrane] + H+ [mitochondrial membrane] + phosphatidate (1-18:1, 2-16:1) [mitochondrial membrane] + 3.1141e-06 prot_C4R316 [cytoplasm] -> diphosphate [mitochondrial membrane] + CDP-diacylglycerol (1-18:1, 2-16:1) [mitochondrial membrane]. CDP-diacylglycerol synthase (1-18:1, 2-16:1), mitochondrial membrane (No1), encoded by PAS_chr2-2_0044.
- diphosphate [mitochondrial membrane] + CDP-diacylglycerol (1-18:1, 2-16:1) [mitochondrial membrane] + 3.1141e-06 prot_C4R316 [cytoplasm] -> CTP [mitochondrial membrane] + H+ [mitochondrial membrane] + phosphatidate (1-18:1, 2-16:1) [mitochondrial membrane]. CDP-diacylglycerol synthase (1-18:1, 2-16:1), mitochondrial membrane (reversible) (No1), encoded by PAS_chr2-2_0044.
- CTP [mitochondrial membrane] + H+ [mitochondrial membrane] + phosphatidate (1-16:0, 2-18:1) [mitochondrial membrane] + 3.1141e-06 prot_C4R316 [cytoplasm] -> diphosphate [mitochondrial membrane] + CDP-diacylglycerol (1-16:0, 2-18:1) [mitochondrial membrane]. CDP-diacylglycerol synthase (1-16:0, 2-18:1), mitochondrial membrane (No1), encoded by PAS_chr2-2_0044.
- diphosphate [mitochondrial membrane] + CDP-diacylglycerol (1-16:0, 2-18:1) [mitochondrial membrane] + 3.1141e-06 prot_C4R316 [cytoplasm] -> CTP [mitochondrial membrane] + H+ [mitochondrial membrane] + phosphatidate (1-16:0, 2-18:1) [mitochondrial membrane]. CDP-diacylglycerol synthase (1-16:0, 2-18:1), mitochondrial membrane (reversible) (No1), encoded by PAS_chr2-2_0044.
- CTP [mitochondrial membrane] + H+ [mitochondrial membrane] + phosphatidate (1-16:1, 2-18:1) [mitochondrial membrane] + 3.1141e-06 prot_C4R316 [cytoplasm] -> diphosphate [mitochondrial membrane] + CDP-diacylglycerol (1-16:1, 2-18:1) [mitochondrial membrane]. CDP-diacylglycerol synthase (1-16:1, 2-18:1), mitochondrial membrane (No1), encoded by PAS_chr2-2_0044.
- diphosphate [mitochondrial membrane] + CDP-diacylglycerol (1-16:1, 2-18:1) [mitochondrial membrane] + 3.1141e-06 prot_C4R316 [cytoplasm] -> CTP [mitochondrial membrane] + H+ [mitochondrial membrane] + phosphatidate (1-16:1, 2-18:1) [mitochondrial membrane]. CDP-diacylglycerol synthase (1-16:1, 2-18:1), mitochondrial membrane (reversible) (No1), encoded by PAS_chr2-2_0044.